Streptomycin biosynthesis in unclassified RF39 Mollicutes (metagenomic species pangenome msp_1232)
Subsystem of Gut microbiome atlas model msp_1232, a genome-scale metabolic model of unclassified RF39 Mollicutes (metagenomic species pangenome msp_1232). It holds 3 reactions.
The model file names no subsystems; reactions are grouped by the subsystem or pathway that their identifiers have in BiGG, VMH, KEGG or MetaCyc, so a group may be only a fragment of its pathway.

- H2O + Inositol 3-phosphate => Phosphate + H+ + L-Inositol in the cytosol. 1D-myo-Inositol 3-phosphate phosphahydrolase (EC 3.1.3.25), no gene assigned.
- Glucose-1-phosphate + TTP <=> PPi + dTDPglucose in the cytosol. dTTP:alpha-D-glucose-1-phosphate thymidylyltransferase (EC 2.7.7.24, 2.7.7.33), no gene assigned.
- NADPH + H+ + dTDP-4-oxo-L-rhamnose => NADP + dTDP-rhamnose in the cytosol. dTDP-6-deoxy-L-mannose:NADP+ 4-oxidoreductase (EC 1.1.1.133), no gene assigned.